Pentose phosphate pathway - Georgenia wutianyii
KEGG pathway gez00030
Organism: Georgenia wutianyii (Prokaryotes > Bacteria > Actinomycetota > Georgenia)
Derived from the reference map by orthology, which does not show that the pathway is active here.
Only part of this genome's gene assignments is listed here.
Class: Metabolism > Carbohydrate metabolism

The pentose phosphate pathway is a process of glucose turnover that produces NADPH as reducing equivalents and pentoses as essential parts of nucleotides. There are two different phases in the pathway. One is irreversible oxidative phase in which glucose-6P is converted to ribulose-5P by oxidative decarboxylation, and NADPH is generated. The other is reversible non-oxidative phase in which phosphorylated sugars are interconverted to generate xylulose-5P, ribulose-5P, and ribose-5P. Phosphoribosyl pyrophosphate (PRPP) formed from ribose-5P is an activated compound used in the biosynthesis of histidine and purine/pyrimidine nucleotides. This pathway map also shows the Entner-Doudoroff pathway where 6-P-gluconate is dehydrated and then cleaved into pyruvate and glyceraldehyde-3P.

## Pentose phosphate pathway (Pentose phosphate cycle) (module M00004, complete in this genome)
(1) beta-D-Glucose 6-phosphate => D-Glucono-1,5-lactone 6-phosphate. beta-D-Glucose 6-phosphate + NADP+ <=> D-Glucono-1,5-lactone 6-phosphate + NADPH + H+ (R02736, EC 1.1.1.363, 1.1.1.49). Catalysed by glucose-6-phosphate 1-dehydrogenase: FE251_07950, FE251_09730. Alternatively: beta-D-Glucose 6-phosphate + NAD+ <=> D-Glucono-1,5-lactone 6-phosphate + NADH + H+ (R10907, EC 1.1.1.363, 1.1.1.388). Catalysed by glucose-6-phosphate 1-dehydrogenase: FE251_07950, FE251_09730; NAD+ dependent glucose-6-phosphate dehydrogenase: FE251_10790.
(2) D-Glucono-1,5-lactone 6-phosphate => 6-Phospho-D-gluconate. D-Glucono-1,5-lactone 6-phosphate + H2O <=> 6-Phospho-D-gluconate (R02035, EC 3.1.1.31). Catalysed by 6-phosphogluconolactonase: pgl (FE251_07960).
(3) 6-Phospho-D-gluconate => D-Ribulose 5-phosphate. 6-Phospho-D-gluconate + NADP+ <=> D-Ribulose 5-phosphate + CO2 + NADPH + H+ (R01528, EC 1.1.1.44). Catalysed by 6-phosphogluconate dehydrogenase: gnd (FE251_00015), gndA (FE251_10185). Alternatively: 6-Phospho-D-gluconate + NAD+ <=> D-Ribulose 5-phosphate + CO2 + NADH + H+ (R10221, EC 1.1.1.343). Catalysed by 6-phosphogluconate dehydrogenase: gnd, gndA.
(4) D-Ribulose 5-phosphate <=> D-Xylulose 5-phosphate (R01529, EC 5.1.3.1). Catalysed by ribulose-phosphate 3-epimerase: rpe (FE251_07245).
(5) From the product of step 3: D-Ribulose 5-phosphate <=> D-Ribose 5-phosphate. D-Ribose 5-phosphate <=> D-Ribulose 5-phosphate (R01056, EC 5.3.1.6). Catalysed by ribose 5-phosphate isomerase B: FE251_04490.
(6) D-Ribose 5-phosphate + D-Xylulose 5-phosphate <=> Sedoheptulose 7-phosphate + D-Glyceraldehyde 3-phosphate. Sedoheptulose 7-phosphate + D-Glyceraldehyde 3-phosphate <=> D-Ribose 5-phosphate + D-Xylulose 5-phosphate (R01641, EC 2.2.1.1). Catalysed by transketolase: FE251_07935.
(7) Sedoheptulose 7-phosphate + D-Glyceraldehyde 3-phosphate <=> D-Erythrose 4-phosphate + D-Fructose 6-phosphate (R08575, EC 2.2.1.2). Catalysed by transaldolase: tal (FE251_07940).
(8) D-Erythrose 4-phosphate + D-Xylulose 5-phosphate <=> D-Fructose 6-phosphate + D-Glyceraldehyde 3-phosphate. D-Fructose 6-phosphate + D-Glyceraldehyde 3-phosphate <=> D-Erythrose 4-phosphate + D-Xylulose 5-phosphate (R01067, EC 2.2.1.1). Catalysed by transketolase: FE251_07935.
(9) D-Fructose 6-phosphate <=> alpha-D-Glucose 6-phosphate. alpha-D-Glucose 6-phosphate <=> D-Fructose 6-phosphate (R13199, EC 5.3.1.9). Catalysed by glucose-6-phosphate isomerase: FE251_07565, FE251_07945.
(10) alpha-D-Glucose 6-phosphate <=> beta-D-Glucose 6-phosphate (R02739, EC 5.3.1.9). Catalysed by glucose-6-phosphate isomerase: FE251_07565, FE251_07945.

## Formaldehyde assimilation, ribulose monophosphate pathway (module M00345, partly present)
(1) D-Ribulose 5-phosphate + Formaldehyde <=> D-arabino-Hex-3-ulose 6-phosphate. Reaction R05338.
(2) D-arabino-Hex-3-ulose 6-phosphate <=> D-Fructose 6-phosphate. Reaction R05339.
(3) D-Fructose 6-phosphate => D-Fructose 1,6-bisphosphate. ATP + D-Fructose 6-phosphate <=> ADP + D-Fructose 1,6-bisphosphate (R00756, EC 2.7.1.11). Catalysed by ATP-dependent phosphofructokinase / diphosphate-dependent phosphofructokinase: FE251_08055.
(4) D-Fructose 1,6-bisphosphate <=> D-Glyceraldehyde 3-phosphate. D-Fructose 1,6-bisphosphate <=> Glycerone phosphate + D-Glyceraldehyde 3-phosphate (R01068, EC 4.1.2.13). Catalysed by fructose-bisphosphate aldolase, class II: fbaA (FE251_14400).

## Further reactions
* 2-Dehydro-3-deoxy-6-phospho-D-gluconate <=> D-Glyceraldehyde 3-phosphate + Pyruvate (R05605, EC 4.1.2.14). Catalysed by 2-dehydro-3-deoxyphosphogluconate aldolase / (4S)-4-hydroxy-2-oxoglutarate aldolase: eda (FE251_00395).
* D-Ribose 5-phosphate <=> 5-Phospho-alpha-D-ribose 1-diphosphate. ATP + D-Ribose 5-phosphate <=> AMP + 5-Phospho-alpha-D-ribose 1-diphosphate (R01049, EC 2.7.6.1). Catalysed by ribose-phosphate pyrophosphokinase: FE251_02210.
* 2-Dehydro-3-deoxy-D-gluconate => 2-Dehydro-3-deoxy-6-phospho-D-gluconate. ATP + 2-Dehydro-3-deoxy-D-gluconate <=> ADP + 2-Dehydro-3-deoxy-6-phospho-D-gluconate (R01541, EC 2.7.1.45). Catalysed by 2-dehydro-3-deoxygluconokinase: FE251_00400.
* D-Xylulose 5-phosphate => D-Glyceraldehyde 3-phosphate. D-Xylulose 5-phosphate + Orthophosphate <=> Acetyl phosphate + D-Glyceraldehyde 3-phosphate + H2O (R01621, EC 4.1.2.9). Catalysed by xylulose-5-phosphate/fructose-6-phosphate phosphoketolase: FE251_12810.
* D-Fructose 6-phosphate <=> D-Fructose 1,6-bisphosphate. Diphosphate + D-Fructose 6-phosphate <=> Orthophosphate + D-Fructose 1,6-bisphosphate (R00764, EC 2.7.1.90). Catalysed by diphosphate-dependent phosphofructokinase: FE251_08835; ATP-dependent phosphofructokinase / diphosphate-dependent phosphofructokinase: FE251_08055.
* alpha-D-Glucose 6-phosphate <=> beta-D-Fructose 6-phosphate (R02740, EC 5.3.1.9). Catalysed by glucose-6-phosphate isomerase: FE251_07565, FE251_07945.
* D-Gluconic acid => 6-Phospho-D-gluconate. ATP + D-Gluconic acid <=> ADP + 6-Phospho-D-gluconate (R01737, EC 2.7.1.12). Catalysed by gluconokinase: FE251_05435.
* D-Ribose <=> D-Ribose 5-phosphate. ATP + D-Ribose <=> ADP + D-Ribose 5-phosphate (R01051, EC 2.7.1.15). Catalysed by ribokinase: FE251_11195.
* alpha-D-Ribose 1-phosphate <=> D-Ribose 5-phosphate (R01057, EC 5.4.2.2). Catalysed by phosphoglucomutase: FE251_00485.
* 2-Deoxy-D-ribose 5-phosphate <=> D-Glyceraldehyde 3-phosphate. 2-Deoxy-D-ribose 5-phosphate <=> D-Glyceraldehyde 3-phosphate + Acetaldehyde (R01066, EC 4.1.2.4). Catalysed by deoxyribose-phosphate aldolase: FE251_12510.
* Deoxyribose <=> 2-Deoxy-D-ribose 5-phosphate. 2-Deoxy-D-ribose 5-phosphate + ADP <=> Deoxyribose + ATP (R02750, EC 2.7.1.15). Catalysed by ribokinase: FE251_11195.

## Modules complete in this genome
* Pentose phosphate pathway (Pentose phosphate cycle) (M00004)
* PRPP biosynthesis, ribose-5P => PRPP (M00005)
* Pentose phosphate pathway, oxidative phase, glucose-6P => ribulose-5P (M00006)
* Pentose phosphate pathway, non-oxidative phase, fructose-6P => ribose-5P (M00007)
